S-adenosyl-L-methionine biosynthesis in Candidatus Phytoplasma ziziphi

Class: Amino-acid biosynthesis. Proteins placed by automatic annotation (unreviewed entries).

Other members. Genes: CWO85_00280 (A0A660HLP5)
